Isopentenyl diphosphate biosynthesis via DXP pathway in Gilliamella apis

Class: Isoprenoid biosynthesis. Proteins placed by automatic annotation (unreviewed entries).

Sub-pathway: isopentenyl diphosphate from 1-deoxy-D-xylulose 5-phosphate
Step 1 of 6: 1-deoxy-D-xylulose-5-phosphate reductoisomerase (EC 1.1.1.267). Genes: dxr (DKK78_11465, A0A2V4DRX4)
  2-C-methyl-D-erythritol 4-phosphate + NADP(+) = 1-deoxy-D-xylulose 5-phosphate + NADPH + H(+) [RHEA:13717]
Step 2 of 6: 2-C-methyl-D-erythritol 4-phosphate cytidylyltransferase (EC 2.7.7.60). Genes: ispD (DKK78_03695, A0A2V4EAE6)
  2-C-methyl-D-erythritol 4-phosphate + CTP + H(+) = 4-CDP-2-C-methyl-D-erythritol + diphosphate [RHEA:13429]
Step 3 of 6: 4-(cytidine 5'-diphospho)-2-C-methyl-D-erythritol kinase (EC 2.7.1.148). Genes: ispE (DKK78_06140, A0A2V4DP14)
  4-CDP-2-C-methyl-D-erythritol + ATP = 4-CDP-2-C-methyl-D-erythritol 2-phosphate + ADP + H(+) [RHEA:18437]
Step 4 of 6: 2-C-methyl-D-erythritol 2,4-cyclodiphosphate synthase (EC 4.6.1.12). Genes: ispF (DKK78_03700, A0A242NU77)
  4-CDP-2-C-methyl-D-erythritol 2-phosphate = 2-C-methyl-D-erythritol 2,4-cyclic diphosphate + CMP [RHEA:23864]
Step 5 of 6: (E)-4-hydroxy-3-methylbut-2-enyl-diphosphate synthase (flavodoxin) (EC 1.17.7.3). Genes: ispG (DKK78_01090, A0A2V4DQC1)
  (2E)-4-hydroxy-3-methylbut-2-enyl diphosphate + oxidized [flavodoxin] + H2O + 2 H(+) = 2-C-methyl-D-erythritol 2,4-cyclic diphosphate + reduced [flavodoxin] [RHEA:43604]
Step 6 of 6: 4-hydroxy-3-methylbut-2-enyl diphosphate reductase (EC 1.17.7.4). Genes: ispH (DKK78_00210, A0A2V4DVX4)
  isopentenyl diphosphate + 2 oxidized [2Fe-2S]-[ferredoxin] + H2O = (2E)-4-hydroxy-3-methylbut-2-enyl diphosphate + 2 reduced [2Fe-2S]-[ferredoxin] + 2 H(+) [RHEA:24488]
  dimethylallyl diphosphate + 2 oxidized [2Fe-2S]-[ferredoxin] + H2O = (2E)-4-hydroxy-3-methylbut-2-enyl diphosphate + 2 reduced [2Fe-2S]-[ferredoxin] + 2 H(+) [RHEA:24825]
